Fatty acid beta-oxidation in Streptomyces himastatinicus ATCC 53653

Class: Lipid metabolism. Proteins placed by automatic annotation (unreviewed entries).

Member: 3-hydroxyacyl-CoA dehydrogenase (EC 1.1.1.35). Genes: SSOG_02326 (D9W8A5), SSOG_01793 (D9WSE0)
  a (3S)-3-hydroxyacyl-CoA + NAD(+) = a 3-oxoacyl-CoA + NADH + H(+) [RHEA:22432]
